Clusters of the STRING functional association network
Organism: Vibrio harveyi

Mixed, incl. Amino acid exporter protein, LeuE-type, and sphinganine-1-phosphate aldolase activity: AMF97876.1, rarD, AMF97880.1, AMF99212.1, AMF99264.1, AMF99278.1, AMF99279.1, AMF99980.1, AL538_21250, AMG00229.1, AMG01410.1, AMG00230.1
Amino acid exporter protein, LeuE-type: AMF97880.1, AMF99212.1, AMF99264.1, AMF99278.1, AMF99279.1, AMF99980.1
DNA polymerase activity: imuA, AMF96919.1, AMF96920.1, dnaX, dnaQ, rnhA, dnaE, AMF97355.1, AMF99399.1, holA
Mixed, incl. Domain of unknown function (DUF202), and Amino acid exporter protein, LeuE-type: AMF97495.1, iciA, argO, AMF97498.1, AMF99736.1, AMF99737.1, AMF99738.1, AMF99945.1, AMF99946.1, AMG01420.1, AMG00394.1, AMG01426.1
Mixed, incl. Regulation of peptidase activity, and Protein of unknown function (DUF541): AMF97495.1, iciA, argO, AMF97498.1, AMF99736.1, AMF99737.1, AMF99738.1
DNA polymerase III complex: dnaX, dnaE, AMF97355.1, AMF99399.1, holA
Mostly uncharacterized, incl. MltA-interacting MipA, and Methyltransferase type 12: AMF97244.1, AMF97245.1, AMF97246.1, AMF97248.1, AMF97249.1, AMF97250.1, AMF97251.1, AMF97252.1, AMF99589.1, vco32, AMF99725.1, AMF99726.1, AMF99727.1
Mixed, incl. MltA-interacting MipA, and Xenobiotic catabolic process: AMF97248.1, AMF97249.1, AMF97250.1, AMF97251.1, AMF97252.1
Mostly uncharacterized, incl. SEC-C motif, and Tautomerase/MIF superfamily: AL538_02955, AMF96764.1, AMF96765.1, AMF96956.1, AMF96995.1, AMF98414.1, mepA, AMF98416.1, AMF99085.1, AMF99086.1, AMF99523.1, AMF99524.1, AMF99526.1, ycjG, AMG00761.1, AMG00762.1, AMG00763.1
Mixed, incl. Tautomerase/MIF superfamily, and Hedgehog signalling/DD-peptidase zinc-binding domain superfamily: AL538_02955, AMF96764.1, AMF96765.1, AMF98414.1, mepA, AMF98416.1
Mixed, incl. SEC-C motif, and Integral membrane protein TerC: AMF96956.1, AMF96995.1, AMF99085.1, AMF99086.1, AMG00761.1, AMG00762.1, AMG00763.1
Mostly uncharacterized, incl. Prokaryotic cytochrome b561, and YceI-like domain: AMF96515.1, AMF96516.1, AMF96689.1, AMF96690.1, AMF96691.1, AMF96705.1, AMF97616.1, AMF98093.1, AMF98094.1, AMF98204.1, AMF98205.1, AMF98206.1, AMF98207.1, grcA, AMF99095.1, AMF99194.1, AMF99238.1, AMF99239.1, AMF99516.1, AMF99517.1, AMF99555.1, AMG00042.1, AMG00043.1, AMG00044.1, AMG00045.1, AMG00328.1, AMG01419.1, AMG00329.1, AMG00338.1, AMG00339.1, AMG00340.1, AMG00342.1, AMG00354.1, AMG00438.1, AMG00439.1, AMG00440.1, AMG00441.1, AMG00442.1, AMG00443.1, AMG00545.1, AMG00753.1, AMG00754.1, AMG00755.1, yceI, AMG00833.1, AMG00859.1, AMG00860.1, AMG00936.1, AMG00946.1, AMG00947.1, AMG01035.1, AMG01459.1, AMG01263.1
Mostly uncharacterized, incl. Prokaryotic cytochrome b561, and YceI-like domain: AMF98204.1, AMF98205.1, AMF98206.1, AMF98207.1, grcA, AMF99095.1, AMF99194.1, AMF99238.1, AMF99239.1, AMF99516.1, AMF99517.1, AMG00328.1, AMG01419.1, AMG00329.1, AMG00338.1, AMG00339.1, AMG00340.1, AMG00342.1, AMG00354.1, AMG00438.1, AMG00439.1, AMG00440.1, AMG00441.1, AMG00442.1, AMG00443.1, AMG00545.1, AMG00753.1, AMG00754.1, AMG00755.1, yceI, AMG00833.1, AMG00859.1, AMG00860.1, AMG00936.1, AMG00946.1, AMG00947.1, AMG01459.1, AMG01263.1
Mostly uncharacterized, incl. Prokaryotic cytochrome b561, and YceI-like domain: AMF98204.1, AMF98205.1, AMF98206.1, AMF98207.1, grcA, AMF99095.1, AMF99194.1, AMF99238.1, AMF99239.1, AMF99516.1, AMF99517.1, AMG00328.1, AMG01419.1, AMG00329.1, AMG00338.1, AMG00339.1, AMG00340.1, AMG00342.1, AMG00354.1, AMG00545.1, AMG00753.1, AMG00754.1, AMG00755.1, yceI, AMG00833.1, AMG00859.1, AMG00860.1, AMG00936.1, AMG00946.1, AMG00947.1, AMG01459.1, AMG01263.1
Mixed, incl. Prokaryotic cytochrome b561, and YceI-like domain: AMF98204.1, AMF98205.1, AMF98206.1, AMF98207.1, grcA, AMG00328.1, AMG01419.1, AMG00329.1, AMG00338.1, AMG00339.1, AMG00340.1, AMG00342.1, AMG00354.1, AMG00753.1, AMG00754.1, AMG00755.1, yceI, AMG00833.1, AMG00936.1, AMG00946.1, AMG00947.1, AMG01459.1, AMG01263.1
Mixed, incl. Prokaryotic cytochrome b561, and YceI-like domain: AMF98204.1, AMF98205.1, AMF98206.1, AMF98207.1, AMG00354.1, AMG00753.1, AMG00754.1, AMG00755.1, yceI, AMG00833.1, AMG00946.1, AMG00947.1
Prokaryotic cytochrome b561, and YceI-like domain: AMG00354.1, AMG00753.1, AMG00754.1, AMG00755.1, yceI, AMG00946.1, AMG00947.1
Protein of unknown function DUF3299, and MacB, ATP-binding domain: AMF98204.1, AMF98205.1, AMF98206.1, AMF98207.1, AMG00833.1
Mostly uncharacterized, incl. NIPSNAP, and YHS domain: grcA, AMG00328.1, AMG01419.1, AMG00329.1, AMG00338.1, AMG00339.1, AMG00340.1, AMG00342.1, AMG00936.1, AMG01459.1, AMG01263.1
Mixed, incl. NIPSNAP, and NUDIX hydrolase: AMG00338.1, AMG00339.1, AMG00340.1, AMG00342.1, AMG01459.1, AMG01263.1
Mixed, incl. YHS domain, and Organic radical: grcA, AMG00328.1, AMG01419.1, AMG00329.1, AMG00936.1
Mixed, incl. LonB-like, AAA domain, and Phosphate-starvation-inducible E family: AMF99095.1, AMF99194.1, AMF99516.1, AMF99517.1, AMG00545.1
Mixed, incl. Transmembrane secretion effector, and mRNA catabolic process: AMG00438.1, AMG00439.1, AMG00440.1, AMG00441.1, AMG00442.1, AMG00443.1
Mixed, incl. EamA-like transporter family, and Cytochrome c/b562: AMF96515.1, AMF96516.1, AMF96689.1, AMF96690.1, AMF96691.1, AMF96705.1, AMF97616.1, AMF98093.1, AMF98094.1, AMF99555.1, AMG00042.1, AMG00043.1, AMG00044.1, AMG00045.1, AMG01035.1
Chromosome partition, and ParB/Sulfiredoxin: AMF97943.1, AMF97944.1, xerD, AMF99049.1, rarA
Mixed, incl. EamA-like transporter family, and Six-bladed beta-propeller, TolB-like: AMF96515.1, AMF96516.1, AMF97616.1, AMF98093.1, AMF98094.1, AMF99555.1, AMG01035.1
Mixed, incl. Cytochrome c/b562, and Prokaryotic cytochrome b561: AMF96705.1, AMG00042.1, AMG00043.1, AMG00044.1, AMG00045.1
Mostly uncharacterized, incl. Peptidase U32, and Cell death: rlmF, AMF96559.1, AMF96583.1, AMF96584.1, sbcB, AMF96586.1, yohK, tcdA, mltA, AMF97290.1, AMF99390.1, AMF97357.1, AMF97358.1, AMF97360.1, AMF99394.1, yhbY, srkA, AMF98344.1, recJ, AMF98418.1, rdgC, AMF99245.1, AMF99246.1, AMF99247.1, AMF99248.1, AMF99641.1, AMF99793.1, AMF99794.1, AMF99795.1, AMG00546.1, AMG00547.1, AMG00548.1, AMG00549.1, AMG00796.1, YciH, AMG00934.1, AMG00935.1, AMG00951.1
Mixed, incl. Peptidase U32, and Cell death: AMF96583.1, AMF96584.1, sbcB, AMF96586.1, yohK, tcdA, mltA, AMF97290.1, AMF99390.1, AMF97357.1, AMF97358.1, AMF97360.1, AMF99394.1, AMF98344.1, recJ, AMF98418.1, rdgC, AMF99245.1, AMF99246.1, AMF99247.1, AMF99248.1, AMF99793.1, AMF99794.1, AMF99795.1, AMG00934.1, AMG00935.1
Mixed, incl. Peptidase U32, and Cell death: AMF96583.1, AMF96584.1, sbcB, AMF96586.1, yohK, AMF97357.1, AMF97358.1, AMF97360.1, AMF99394.1, AMF98344.1, recJ, AMF98418.1, rdgC, AMF99793.1, AMF99794.1, AMF99795.1, AMG00934.1, AMG00935.1
Mixed, incl. Peptidase U32, and SCP2 sterol-binding domain: AMF97357.1, AMF97358.1, AMF97360.1, AMF99394.1, AMF98344.1, AMF98418.1, rdgC, AMF99793.1, AMF99794.1, AMF99795.1
Peptidase U32, and SCP2 sterol-binding domain: AMF97357.1, AMF97358.1, AMF97360.1, AMF99394.1, AMF98344.1
Mixed, incl. Cell death, and DDH domain: AMF96583.1, AMF96584.1, sbcB, AMF96586.1, yohK, recJ
Mixed, incl. RlpA-like domain superfamily, and Protein of unknown function DUF2850: tcdA, mltA, AMF97290.1, AMF99390.1, AMF99248.1
Mixed, incl. Ribonucleoprotein complex assembly, and SAP domain superfamily: rlmF, AMF96559.1, yhbY, srkA, AMF99641.1, AMG00546.1, AMG00547.1, AMG00548.1, AMG00549.1, AMG00796.1, YciH, AMG00951.1
Mixed, incl. SAP domain superfamily, and Protein of unknown function (DUF1289): rlmF, AMF96559.1, AMF99641.1, AMG00546.1, AMG00547.1, AMG00548.1, AMG00549.1
Exodeoxyribonuclease V complex, and Heat shock protein 70, conserved site: recD, recB, recC, AMF99241.1, AMF99242.1
Ribonucleoprotein complex assembly, and Serine/threonine-protein kinase: yhbY, srkA, AMG00796.1, YciH, AMG00951.1
Mixed, incl. Multi antimicrobial extrusion protein, and Cystatin superfamily: AMF99346.1, AMF96465.1, AMF96485.1, AMF97091.1, AMF97092.1, vmrA, yadH, AMF99397.1, AMF97729.1, AMF97842.1, yedA, AMF98014.1, ftnA, AMF98831.1, AMF98832.1, AMF98833.1, AMF99002.1, AMF99027.1, AMF99772.1, AMF99860.1, AMF99861.1, AMF99862.1, AMF99863.1, AMG00120.1, AMG00465.1, AMG01427.1, AMG00467.1, AMG00468.1, AMG00823.1, AMG00887.1
Mixed, incl. Multi antimicrobial extrusion protein, and Mechanosensitive ion channel MscS: AMF99346.1, AMF96465.1, AMF96485.1, AMF97091.1, AMF97092.1, vmrA, AMF97729.1, yedA, AMF98014.1, ftnA, AMF98831.1, AMF98832.1, AMF98833.1, AMF99002.1, AMF99027.1, AMF99772.1, AMG00465.1, AMG01427.1, AMG00467.1, AMG00468.1, AMG00823.1
